A KEGG organism pathway
Organism: Thermoproteus uzoniensis (Prokaryotes > Archaea > Thermoproteota > Thermoproteus)
Derived from the reference map by orthology, which does not show that the pathway is active here.

## Reactions
- 1D-myo-Inositol 3-phosphate => myo-Inositol. 1D-myo-Inositol 3-phosphate + H2O <=> myo-Inositol + Orthophosphate (R01187, EC 3.1.3.25). Catalysed by myo-inositol-1(or 4)-monophosphatase: TUZN_1800.
- Inositol 1-phosphate => myo-Inositol. Inositol 1-phosphate + H2O <=> myo-Inositol + Orthophosphate (R01185, EC 3.1.3.25). Catalysed by myo-inositol-1(or 4)-monophosphatase: TUZN_1800.
- Glycerone phosphate => D-Glyceraldehyde 3-phosphate. D-Glyceraldehyde 3-phosphate <=> Glycerone phosphate (R01015, EC 5.3.1.1). Catalysed by triosephosphate isomerase (TIM): TUZN_1116.
- myo-Inositol 4-phosphate => myo-Inositol. myo-Inositol 4-phosphate + H2O <=> myo-Inositol + Orthophosphate (R01186, EC 3.1.3.25). Catalysed by myo-inositol-1(or 4)-monophosphatase: TUZN_1800.
- D-Glucose 6-phosphate <=> 1D-myo-Inositol 3-phosphate (R07324, EC 5.5.1.4). Catalysed by myo-inositol-1-phosphate synthase: TUZN_1994.

Name of this pathway: Inositol phosphate metabolism - Thermoproteus uzoniensis
KEGG pathway tuz00562
Class: Metabolism > Carbohydrate metabolism
